EMBL GEMs Glaciecola punicea ACAM 611: Reactions with no subsystem
Organism: Glaciecola punicea ACAM 611
18 reactions and 13 genes.

1. Alcohol dehydrogenase (propanol), EC 1.1.1.202
   NAD+ + 1-Propanol <=> H+ + NADH + Propanal  (cytosol)
   Genes: WP_006002772.1

2. Flavodoxin reductase (NADPH), EC 1.19.1.1, 1.19.1.
   H+ + NADPH + Flavodoxin (oxidized) - obsolete => NADP+ + Flavodoxin (reduced) - obsolete  (cytosol)
   Genes: (WP_006004007.1 and WP_006005566.1) or (WP_006005566.1 and WP_006006167.1)

3. Glutaredoxin reductase, EC 1.8.4.2
   Glutaredoxin (oxidized) + 2 Reduced glutathione => Glutaredoxin (reduced) + Oxidized glutathione  (cytosol)
   Genes: WP_006003112.1 or WP_006007549.1

4. SCYSSL
   2 Reduced glutathione + S-Sulfo-L-cysteine <=> L-Cysteine + Oxidized glutathione + H+ + Sulfite  (cytosol)

5. Biomass reaction
   0.000215957 10-Formyltetrahydrofolate + 0.497466 L-Alanine + 0.000215957 S-Adenosyl-L-methionine + 0.286451 L-Arginine + 0.233442 L-Asparagine + 0.233442 L-Aspartate + 52.4155 ATP + 0.00504062 Calcium + 0.00504062 Chloride + 0.000557809 CoA + 9.68419e-05 Co2+ + 0.129292 CTP + 0.000686609 Cu2+ + 0.0886878 L-Cysteine + 0.0253397 DATP + 0.0261638 DCTP + 0.0261638 DGTP + 0.0253397 DTTP + 0.000215957 FAD + 0.00650293 Fe2+ + 0.00756142 Fe3+ + 0.254849 L-Glutamine + 0.254849 L-Glutamate + 0.59329 Glycine + 0.208303 GTP + 47.0666 H2O + 0.0917461 L-Histidine + 0.281354 L-Isoleucine + 0.189029 Potassium + 0.436303 L-Leucine + 0.332324 L-Lysine + 0.148832 L-Methionine + 0.00840103 Magnesium + 0.000215957 5,10-Methylenetetrahydrofolate + 0.000669178 Mn2+ + 9.68419e-05 Menaquinol 8 + 0.00177318 NAD+ + 0.000432883 NADP+ + 0.179414 L-Phenylalanine + 0.214074 L-Proline + 0.000215957 Pyridoxal 5'-phosphate + 0.000215957 Riboflavin + 0.208977 L-Serine + 0.004201 Sulfate + 0.000215957 5,6,7,8-Tetrahydrofolate + 0.000215957 Thiamine diphosphate + 0.245675 L-Threonine + 0.0550478 L-Tryptophan + 0.133541 L-Tyrosine + 0.0968419 Undecaprenyl-diphospho-N-acetylmuramoyl-(N-acetylglucosamine)-L-ala-D-glu-meso-2,6-diaminopimeloyl-D-ala-D-ala + 0.139553 UTP + 0.409798 L-Valine + 0.000330231 Zinc => 52.2462 ADP + 52.2462 H+ + 52.242 Phosphate + 0.749462 Diphosphate  (cytosol)

6. Glutathione peroxidase
   Oxidized glutathione + 2 H2O <=> 2 Reduced glutathione + Hydrogen peroxide  (extracellular space)
   Genes: WP_040520324.1

7. Acetohydroxy acid isomeroreductase, EC 1.1.1.86
   (S)-2-Acetolactate + H+ + NADPH => (R)-2,3-Dihydroxy-3-methylbutanoate + NADP+  (cytosol)
   Genes: WP_006004378.1

8. 3-ketoacyl-CoA thiolase, EC 2.3.1.9
   3-Oxohexanoyl-CoA + CoA => Acetyl-CoA + Butanoyl-CoA  (cytosol)
   Genes: WP_006002718.1 or WP_006004974.1 or WP_006007232.1

9. Hydroxymethylglutaryl CoA synthase (ir), EC 2.3.3.10
   Acetoacetyl-CoA + Acetyl-CoA + H2O => CoA + H+ + Hydroxymethylglutaryl CoA  (cytosol)

10. 3-ketoacyl-CoA thiolase, EC 2.3.1.9
   3-Oxooctanoyl-CoA + CoA => Acetyl-CoA + Hexanoyl-CoA (n-C6:0CoA)  (cytosol)
   Genes: WP_006004974.1 or WP_006007232.1

11. 3-ketoacyl-CoA thiolase, EC 2.3.1.9
   3-Oxodecanoyl-CoA + CoA => Acetyl-CoA + Octanoyl-CoA (n-C8:0CoA)  (cytosol)
   Genes: WP_006004974.1 or WP_006007232.1

12. 3-ketoacyl-CoA thiolase, EC 2.3.1.9
   3-Oxododecanoyl-CoA + CoA => Acetyl-CoA + Decanoyl-CoA (n-C10:0CoA)  (cytosol)
   Genes: WP_006004974.1 or WP_006007232.1

13. 3-ketoacyl-CoA thiolase, EC 2.3.1.9
   3-Oxotetradecanoyl-CoA + CoA => Acetyl-CoA + Dodecanoyl-CoA (n-C12:0CoA)  (cytosol)
   Genes: WP_006004974.1 or WP_006007232.1

14. 3-ketoacyl-CoA thiolase, EC 2.3.1.9
   3-Oxohexadecanoyl-CoA + CoA => Acetyl-CoA + Tetradecanoyl-CoA (n-C14:0CoA)  (cytosol)
   Genes: WP_006004974.1 or WP_006007232.1

15. Succinyldiaminopimelate transaminase, EC 2.6.1.17
   L-Glutamate + N-Succinyl-2-L-amino-6-oxoheptanedioate => 2-Oxoglutarate + N-Succinyl-LL-2,6-diaminoheptanedioate  (cytosol)
   Genes: WP_006007628.1

16. Cystathionine g lyase
   H2O + L Cystathionine => 2-Oxobutanoate + L-Cysteine + Ammonium  (cytosol)
   Genes: WP_006005372.1

17. Cystathionine b lyase
   H2O + L Cystathionine => L-Homocysteine + Ammonium + Pyruvate  (cytosol)
   Genes: WP_006005372.1

18. Cystathionine b synthase
   L-Homocysteine + L-Serine => H2O + L Cystathionine  (cytosol)

Genes: WP_006002772.1, WP_006005372.1, WP_006004007.1, WP_006005566.1, WP_006006167.1, WP_006003112.1, WP_006007549.1, WP_040520324.1, WP_006004378.1, WP_006002718.1, WP_006004974.1, WP_006007232.1, WP_006007628.1